Organism: Luteimonas chenhongjianii 100111, genome GCF_002327105.1 (Gammaproteobacteria); 20 of 26 orthologous groups of one pathway present.

- AlaS, Alanyl-tRNA synthetase (COG0013; EC 6.1.1.7): CNR27_RS06705 (WP_096297494.1, 880 aa)
  tRNA(Ala) + L-alanine + ATP = L-alanyl-tRNA(Ala) + AMP + diphosphate
- AsnS, Aspartyl/asparaginyl-tRNA synthetase (COG0017; EC 6.1.1.22): CNR27_RS08270 (WP_096297852.1, 465 aa)
  tRNA(Asn) + L-asparagine + ATP = L-asparaginyl-tRNA(Asn) + AMP + diphosphate + H(+)
- ArgS, Arginyl-tRNA synthetase (COG0018; EC 6.1.1.19): CNR27_RS02980 (WP_096296873.1, 577 aa)
  tRNA(Arg) + L-arginine + ATP = L-arginyl-tRNA(Arg) + AMP + diphosphate
- AspS, Aspartyl-tRNA synthetase (COG0173; EC 6.1.1.12): CNR27_RS14230 (WP_096299802.1, 591 aa)
  tRNA(Asp) + L-aspartate + ATP = L-aspartyl-tRNA(Asp) + AMP + diphosphate
- CysS, Cysteinyl-tRNA synthetase (COG0215; EC 6.1.1.16): CNR27_RS07990 (WP_096297757.1, 455 aa)
  tRNA(Cys) + L-cysteine + ATP = L-cysteinyl-tRNA(Cys) + AMP + diphosphate
- GlyS, Glycyl-tRNA synthetase beta subunit (COG0751; EC 6.1.1.14): CNR27_RS01845 (WP_096296672.1, 705 aa)
  tRNA(Gly) + glycine + ATP = glycyl-tRNA(Gly) + AMP + diphosphate
- GlyQ, Glycyl-tRNA synthetase alpha subunit (COG0752; EC 6.1.1.14): CNR27_RS01840 (WP_096296671.1, 301 aa)
  tRNA(Gly) + glycine + ATP = glycyl-tRNA(Gly) + AMP + diphosphate
- HisS, Histidyl-tRNA synthetase (COG0124; EC 6.1.1.21): CNR27_RS08075 (WP_096297782.1, 462 aa)
  tRNA(His) + L-histidine + ATP = L-histidyl-tRNA(His) + AMP + diphosphate + H(+)
- IleS, Isoleucyl-tRNA synthetase (COG0060; EC 6.1.1.5): CNR27_RS07380 (WP_222843144.1, 938 aa)
  tRNA(Ile) + L-isoleucine + ATP = L-isoleucyl-tRNA(Ile) + AMP + diphosphate
- LeuS, Leucyl-tRNA synthetase (COG0495; EC 6.1.1.4): CNR27_RS12015 (WP_157745449.1, 918 aa)
  tRNA(Leu) + L-leucine + ATP = L-leucyl-tRNA(Leu) + AMP + diphosphate
- LysU, Lysyl-tRNA synthetase (class II) (COG1190; EC 6.1.1.6): CNR27_RS09320 (WP_096298197.1, 506 aa)
  tRNA(Lys) + L-lysine + ATP = L-lysyl-tRNA(Lys) + AMP + diphosphate
- MetG, Methionyl-tRNA synthetase (COG0143; EC 6.1.1.10): CNR27_RS06850 (WP_096297516.1, 689 aa)
  tRNA(Met) + L-methionine + ATP = L-methionyl-tRNA(Met) + AMP + diphosphate
- PheS, Phenylalanyl-tRNA synthetase alpha subunit (COG0016; EC 6.1.1.20): CNR27_RS12770 (WP_096299329.1, 331 aa)
  tRNA(Phe) + L-phenylalanine + ATP = L-phenylalanyl-tRNA(Phe) + AMP + diphosphate + H(+)
- PheT, Phenylalanyl-tRNA synthetase beta subunit (COG0072; EC 6.1.1.20): CNR27_RS12765 (WP_096299328.1, 791 aa)
  tRNA(Phe) + L-phenylalanine + ATP = L-phenylalanyl-tRNA(Phe) + AMP + diphosphate + H(+)
- ProS, Prolyl-tRNA synthetase (COG0442; EC 6.1.1.15): CNR27_RS14645 (WP_096300718.1, 564 aa)
  tRNA(Pro) + L-proline + ATP = L-prolyl-tRNA(Pro) + AMP + diphosphate
- SerS, Seryl-tRNA synthetase (COG0172; EC 6.1.1.11): CNR27_RS09175 (WP_096298148.1, 426 aa)
  (1) tRNA(Ser) + L-serine + ATP = L-seryl-tRNA(Ser) + AMP + diphosphate + H(+). (2) tRNA(Sec) + L-serine + ATP = L-seryl-tRNA(Sec) + AMP + diphosphate + H(+)
- TrpS, Tryptophanyl-tRNA synthetase (COG0180; EC 6.1.1.2): CNR27_RS00060 (WP_096296379.1, 439 aa)
  tRNA(Trp) + L-tryptophan + ATP = L-tryptophyl-tRNA(Trp) + AMP + diphosphate + H(+)
- TyrS, Tyrosyl-tRNA synthetase (COG0162; EC 6.1.1.1): CNR27_RS02800 (WP_096296843.1, 405 aa)
  tRNA(Tyr) + L-tyrosine + ATP = L-tyrosyl-tRNA(Tyr) + AMP + diphosphate + H(+)
- ThrS, Threonyl-tRNA synthetase (COG0441; EC 6.1.1.3): CNR27_RS12790 (WP_096299334.1, 635 aa)
  tRNA(Thr) + L-threonine + ATP = L-threonyl-tRNA(Thr) + AMP + diphosphate + H(+)
- ValS, Valyl-tRNA synthetase (COG0525; EC 6.1.1.9): CNR27_RS04955 (WP_096297207.1, 945 aa)
  tRNA(Val) + L-valine + ATP = L-valyl-tRNA(Val) + AMP + diphosphate
Not found in this genome: GatA (COG0154), GatB (COG0064), GatC (COG0721), GRS1 (COG0423), LysS (COG1384), SepRS (COG2024)

Pathway or system: Aminoacyl-tRNA synthetases.
